Path2Models BMID000000140306: Lipoic acid metabolism
Organism: Paenibacillus terrae (strain HPL-003)
6 reactions and 3 genes.
The model assigns no subsystems; reactions are grouped by the KEGG pathway of their KEGG reaction, so a group may be only a fragment of its pathway. Arrows are two-way because the pipeline did not curate directions.

- AMP + a [lipoyl-carrier protein] N6-lipoyl-L-lysine <=> lipoyl-AMP(1-) + apoprotein in the intracellular. R07771 (EC 2.7.7.63), encoded by HPL003_14810.
- H(+) + lipoate + ATP <=> diphosphate(3-) + lipoyl-AMP(1-) in the intracellular. ATP:lipoate adenylyltransferase (EC 2.7.7.63), encoded by HPL003_14810.
- holo-[acyl-carrier protein] + a [lipoyl-carrier protein] N6-lipoyl-L-lysine <=> Lipoyl-[acp] + apoprotein in the intracellular. lipoyl-[acp]:protein N6-lipoyltransferase (EC 2.3.1.181), encoded by HPL003_23810.
- 2 5'-deoxyadenosine + 2 L-methionine zwitterion + Lipoyl-[acp] <=> 2 S-adenosyl-L-methionine + 2 a sulfur acceptor + octanoyl-[acyl-carrier protein] in the intracellular. octanoyl-[acp]:sulfur sulfurtransferase (EC 2.8.1.8), encoded by HPL003_01670.
- 2 5'-deoxyadenosine + 2 L-methionine zwitterion + a [lipoyl-carrier protein] N6-lipoyl-L-lysine <=> 2 S-adenosyl-L-methionine + Protein N6-(octanoyl)lysine + 2 a sulfur acceptor in the intracellular. protein N6-(octanoyl)lysine:sulfur sulfurtransferase (EC 2.8.1.8), encoded by HPL003_01670.
- apoprotein + octanoyl-[acyl-carrier protein] <=> Protein N6-(octanoyl)lysine + holo-[acyl-carrier protein] in the intracellular. octanoyl-[acp]:protein N6-octanoyltransferase (EC 2.3.1.181), encoded by HPL003_23810.

Genes: HPL003_01670, HPL003_23810, HPL003_14810